# Dgat2
Organism: Rattus norvegicus (translated from human by orthology)
Identifier: Q5FVP8
Protein name: Diacylglycerol O-acyltransferase 2

Regulation collected from pathway and interaction resources:
Srebf1 (Sterol regulatory element-binding protein 1) induces transcription of Dgat2 [ExTRI, NTNU.Curated; PMID 23300015]